A KEGG organism pathway
Organism: Dyella thiooxydans (Prokaryotes > Bacteria > other Gammaproteobacteria > Dyella)
Genes are placed on KEGG's reference pathway by orthology. The organism may not use every step.

## Reactions
* Phosphatidylcholine <=> Arachidonate. Phosphatidylcholine + H2O <=> 1-Acyl-sn-glycero-3-phosphocholine + Arachidonate (R01317, EC 3.1.1.4). Catalysed by phospholipase A1/A2: ATSB10_13040.
* Leukotriene A4 => Leukotriene B4. Leukotriene A4 + H2O <=> Leukotriene B4 (R03057, EC 3.3.2.6). Catalysed by leukotriene-A4 hydrolase: ATSB10_26490.

This pathway is Arachidonic acid metabolism - Dyella thiooxydans.
KEGG pathway dtx00590
Class: Metabolism > Lipid metabolism
